EMBL GEMs Streptomyces virginiae NRRL ISP 5094: Riboflavin metabolism
Organism: Streptomyces virginiae NRRL ISP 5094
3 reactions and 4 genes.
The model file names no subsystems; reactions are grouped by the subsystem or pathway that their identifiers have in BiGG, VMH, KEGG or MetaCyc, so a group may be only a fragment of its pathway.

1. ACP1 FMN, EC 3.1.3.2
   FMN + H2O -> Phosphate + Riboflavin  (cytosol)
   Genes: WP_030897473.1 or WP_078848402.1

2. GTP cyclohydrolase II
   GTP + 3 H2O -> Formate + 2 H+ + Diphosphate + 2 5 Diamino 6 hydroxy 4 5 phosphoribosylamino pyrimidine  (cytosol)
   Genes: WP_045936649.1

3. Diaminohydroxyphosphoribosylaminopyrimidine deaminase
   H+ + H2O + 2 5 Diamino 6 hydroxy 4 5 phosphoribosylamino pyrimidine -> 5-Amino-6-(5'-phosphoribosylamino)uracil + Ammonium  (cytosol)
   Genes: WP_078906094.1

Genes: WP_030897473.1, WP_078848402.1, WP_078906094.1, WP_045936649.1